Organism: Prasinoderma coloniale
Source: MapMan bin assignment (PLAZA 5.0)

Genes assigned to this bin (1):
- PRCOL_00004502

MapMan bin: Protein modification > phosphorylation > protein serine/threonine phosphatase superfamily > PPM/PP2C Mn/Mg-dependent phosphatase families > clade A phosphatase
Identifier: 18.4.25.2.1
Parent bin: Protein modification > phosphorylation > protein serine/threonine phosphatase superfamily > PPM/PP2C Mn/Mg-dependent phosphatase families
